Cofactor and Prosthetic Group Biosynthesis in Bacillus aidingensis DSM 18341
Subsystem of EMBL GEMs Bacillus aidingensis DSM 18341, a genome-scale metabolic model of Bacillus aidingensis DSM 18341. It holds 94 reactions and 94 genes.
The model file names no subsystems; reactions are grouped by the subsystem or pathway that their identifiers have in BiGG, VMH, KEGG or MetaCyc, so a group may be only a fragment of its pathway.

- Apoprotein + CoA -> Acyl carrier protein + H+ + Adenosine 3',5'-bisphosphate in the cytosol. Acyl-carrier protein synthase (EC 2.7.8.7), encoded by WP_026702719.1.
- Chorismate + L-Glutamine -> 4-amino-4-deoxychorismate + L-Glutamate in the cytosol. 4-amino-4-deoxychorismate synthase (EC 2.6.1.85), encoded by WP_026702316.1 and WP_026702317.1.
- 4-amino-4-deoxychorismate -> 4-Aminobenzoate + H+ + Pyruvate in the cytosol. 4-aminobenzoate synthase (EC 4.1.3.38), encoded by WP_051302198.1 or WP_051302658.1.
- Glyceraldehyde 3-phosphate + H+ + Pyruvate -> CO2 + 1-deoxy-D-xylulose 5-phosphate in the cytosol. 1-deoxy-D-xylulose 5-phosphate synthase (EC 2.2.1.7), encoded by WP_026700246.1.
- 1-deoxy-D-xylulose 5-phosphate + H+ + NADPH -> 2-C-methyl-D-erythritol 4-phosphate + NADP+ in the cytosol. 1-deoxy-D-xylulose reductoisomerase (EC 1.1.1.267), encoded by WP_026701090.1.
- 2-C-methyl-D-erythritol 4-phosphate + CTP + H+ -> 4-(cytidine 5'-diphospho)-2-C-methyl-D-erythritol + Diphosphate in the cytosol. 2-C-methyl-D-erythritol 4-phosphate cytidylyltransferase (EC 2.7.7.60), encoded by WP_026702423.1.
- 4-(cytidine 5'-diphospho)-2-C-methyl-D-erythritol + ATP -> 2-phospho-4-(cytidine 5'-diphospho)-2-C-methyl-D-erythritol + ADP + H+ in the cytosol. 4-(cytidine 5'-diphospho)-2-C-methyl-D-erythritol kinase (EC 2.7.1.148), encoded by WP_026702346.1.
- 2-phospho-4-(cytidine 5'-diphospho)-2-C-methyl-D-erythritol -> 2-C-methyl-D-erythritol 2,4-cyclodiphosphate + CMP in the cytosol. 2-C-methyl-D-erythritol 2,4-cyclodiphosphate synthase (EC 4.6.1.12), encoded by WP_026702422.1.
- 2-C-methyl-D-erythritol 2,4-cyclodiphosphate + NADH -> 1-hydroxy-2-methyl-2-(E)-butenyl 4-diphosphate + H2O + NAD+ in the cytosol. 2C-methyl-D-erythritol 2,4 cyclodiphosphate dehydratase, encoded by WP_026700311.1.
- H+ + 1-hydroxy-2-methyl-2-(E)-butenyl 4-diphosphate + NADH -> Dimethylallyl diphosphate + H2O + NAD+ in the cytosol. 1-hydroxy-2-methyl-2-(E)-butenyl 4-diphosphate reductase (dmpp) (EC 1.17.1.2), encoded by WP_026700322.1 or WP_026700973.1.
- Dimethylallyl diphosphate + Isopentenyl diphosphate -> Geranyl diphosphate + Diphosphate in the cytosol. Dimethylallyltranstransferase (EC 2.5.1.1), encoded by WP_026702189.1 or WP_084414013.1.
- Geranyl diphosphate + Isopentenyl diphosphate -> Farnesyl diphosphate + Diphosphate in the cytosol. Geranyltranstransferase (EC 2.5.1.10), encoded by WP_084414013.1.
- Farnesyl diphosphate + 5 Isopentenyl diphosphate -> All-trans-Octaprenyl diphosphate + 5 Diphosphate in the cytosol. Octaprenyl pyrophosphate synthase (EC 2.5.1.90), no gene assigned.
- 1,4-Dihydroxy-2-naphthoate + H+ + All-trans-Octaprenyl diphosphate -> 2-Demethylmenaquinol 8 + CO2 + Diphosphate in the cytosol. 1,4-dihydroxy-2-naphthoate octaprenyltransferase (EC 2.5.1.74), encoded by WP_035711878.1 or (WP_026700959.1 and WP_026700960.1).
- 2-Demethylmenaquinol 8 + S-Adenosyl-L-methionine -> S-Adenosyl-L-homocysteine + H+ + Menaquinol 8 in the cytosol. S-adenosylmethione:2-demthylmenaquinole methyltransferase (menaquinone 8) (EC 2.1.1.163), encoded by WP_026702219.1 or WP_026702242.1.
- 4-Hydroxybenzoate + All-trans-Octaprenyl diphosphate -> 3-Octaprenyl-4-hydroxybenzoate + Diphosphate in the cytosol. Hydroxybenzoate octaprenyltransferase (EC 2.5.1.39), no gene assigned.
- 3-Octaprenyl-4-hydroxybenzoate + H+ -> 2-Octaprenylphenol + CO2 in the cytosol. Octaprenyl-hydroxybenzoate decarboxylase (EC 4.1.1.98), encoded by WP_026702621.1.
- 2-Octaprenylphenol + 0.5 O2 -> 2-Octaprenyl-6-hydroxyphenol in the cytosol. 2-Octaprenylphenol hydroxylase, encoded by WP_026700908.1.
- Isopentenyl diphosphate <-> Dimethylallyl diphosphate in the cytosol. Isopentenyl-diphosphate D-isomerase (EC 5.3.3.2), encoded by WP_026700972.1.
- H+ + 1-hydroxy-2-methyl-2-(E)-butenyl 4-diphosphate + NADH -> H2O + Isopentenyl diphosphate + NAD+ in the cytosol. 1-hydroxy-2-methyl-2-(E)-butenyl 4-diphosphate reductase (ipdp) (EC 1.17.1.2), encoded by WP_026700322.1 or WP_026700973.1.
- 1-deoxy-D-xylulose 5-phosphate + NAD+ + O-Phospho-4-hydroxy-L-threonine -> CO2 + H+ + 2 H2O + NADH + Pyridoxine 5'-phosphate + Phosphate in the cytosol. Pyridoxine 5'-phosphate synthase, encoded by WP_026701585.1.
- H2O + Pyridoxine 5'-phosphate -> Phosphate + Pyridoxine in the cytosol. Pyridoxine 5-phosphate phosphatase (EC 3.1.3.74), encoded by WP_026699929.1 or WP_026700573.1.
- ATP + Dihydropteroate + L-Glutamate -> ADP + 7,8-Dihydrofolate + H+ + Phosphate in the cytosol. Dihydrofolate synthase (EC 6.3.2.17), encoded by WP_026699840.1.
- 7,8-Dihydrofolate + H+ + NADPH <-> NADP+ + 5,6,7,8-Tetrahydrofolate in the cytosol. Dihydrofolate reductase (EC 1.5.1.3), encoded by WP_026700582.1.
- ATP + L-Glutamate + TRNA (Glu) -> AMP + L-Glutamyl-tRNA(Glu) + Diphosphate in the cytosol. Glutamyl-tRNA synthetase (EC 6.1.1.24), encoded by WP_026702421.1.
- L-Glutamyl-tRNA(Glu) + H+ + NADPH -> L-Glutamate 1-semialdehyde + NADP+ + TRNA (Glu) in the cytosol. Glutamyl-tRNA reductase (EC 1.2.1.70), encoded by WP_026702817.1.
- L-Glutamate 1-semialdehyde <-> 5-Amino-4-oxopentanoate in the cytosol. Glutamate-1-semialdehyde aminotransferase (EC 5.4.3.8), encoded by WP_026699911.1 or WP_026702813.1 or WP_026703393.1.
- 2 5-Amino-4-oxopentanoate -> H+ + 2 H2O + Porphobilinogen in the cytosol. Porphobilinogen synthase (EC 4.2.1.24), encoded by WP_026702814.1.
- H2O + 4 Porphobilinogen -> Hydroxymethylbilane + 4 Ammonium in the cytosol. Hydroxymethylbilane synthase (EC 4.3.1.8), encoded by WP_026702815.1.
- Hydroxymethylbilane -> H2O + Uroporphyrinogen III in the cytosol. Uroporphyrinogen-III synthase (EC 4.2.1.75), encoded by WP_026700849.1 or WP_051302776.1.
- 2 S-Adenosyl-L-methionine + Uroporphyrinogen III -> 2 S-Adenosyl-L-homocysteine + Dihydrosirohydrochlorin + H+ in the cytosol. Uroporphyrinogen methyltransferase (EC 2.1.1.107), encoded by WP_026700849.1 or WP_084414083.1.
- Dihydrosirohydrochlorin + NAD+ -> H+ + NADH + Sirohydrochlorin in the cytosol. Sirohydrochlorin dehydrogenase (NAD) (EC 1.3.1.76), encoded by WP_026703340.1 or WP_084414083.1.
- Fe2+ + Sirohydrochlorin -> 3 H+ + Siroheme in the cytosol. Sirohydrochlorin ferrochelatase (EC 4.99.1.4), encoded by WP_026703340.1 or WP_084414083.1.
- 4 H+ + Uroporphyrinogen III -> 4 CO2 + Coproporphyrinogen III in the cytosol. Uroporphyrinogen decarboxylase (uroporphyrinogen III) (EC 4.1.1.37), encoded by WP_026700440.1.
- Coproporphyrinogen III + 2 H+ + O2 -> 2 CO2 + 2 H2O + Protoporphyrinogen IX in the cytosol. Coproporphyrinogen oxidase (O2 required) (EC 1.3.3.3), encoded by WP_026700353.1.
- 1.5 O2 + Protoporphyrinogen IX -> 3 H2O + Protoporphyrin in the cytosol. Protoporphyrinogen oxidase (aerobic) (EC 1.3.3.4), encoded by WP_026700438.1 or WP_026701831.1.
- Fe2+ + Protoporphyrin -> 2 H+ + Protoheme in the cytosol. Ferrochelatase (EC 4.99.1.1), no gene assigned.
- L-Glutamate + 2-Oxo-3-hydroxy-4-phosphobutanoate <-> 2-Oxoglutarate + O-Phospho-4-hydroxy-L-threonine in the cytosol. O-Phospho-4-hydroxy-L-threonine:2-oxoglutarate aminotransferase (EC 2.6.1.52), no gene assigned.
- H2O + O-Phospho-4-hydroxy-L-threonine -> 4-Hydroxy-L-threonine + Phosphate in the cytosol. 4-Hydroxy-L-threonine synthase (EC 4.2.3.1), encoded by WP_026701997.1.
- 4-Hydroxy-L-threonine + ATP -> ADP + H+ + O-Phospho-4-hydroxy-L-threonine in the cytosol. 4-Hydroxy-L-threonine kinase (EC 2.7.1), no gene assigned.
- 2-Demethylmenaquinone 8 + S-Adenosyl-L-methionine -> S-Adenosyl-L-homocysteine + H+ + Menaquinone 8 in the cytosol. S-adenosylmethione:2-demethylmenaquinone methyltransferase, encoded by WP_026700058.1 or WP_026702242.1.
- 5-Amino-6-(5'-phosphoribosylamino)uracil + H+ + NADPH -> 5-Amino-6-(5'-phosphoribitylamino)uracil + NADP+ in the cytosol. 5-amino-6-(5-phosphoribosylamino)uracil reductase (EC 1.1.1.193), encoded by WP_026700196.1.
- 5-Amino-6-(5'-phosphoribitylamino)uracil + H2O -> 4-(1-D-Ribitylamino)-5-aminouracil + Phosphate in the cytosol. Pyrimidine phosphatase (EC 3.1.3.-), no gene assigned.
- 4-(1-D-Ribitylamino)-5-aminouracil + 3,4-dihydroxy-2-butanone 4-phosphate -> 6,7-Dimethyl-8-(1-D-ribityl)lumazine + 2 H2O + Phosphate in the cytosol. Riboflavin synthase (EC 2.5.1.78), encoded by WP_026700195.1 and WP_084413982.1.
- 2 6,7-Dimethyl-8-(1-D-ribityl)lumazine -> 4-(1-D-Ribitylamino)-5-aminouracil + Riboflavin in the cytosol. Riboflavin synthase (EC 2.5.1.9), encoded by WP_084413982.1 or (WP_026700195.1 and WP_084413982.1).
- ATP + Riboflavin -> ADP + FMN + H+ in the cytosol. Riboflavin kinase (EC 2.7.1.26), encoded by WP_026701102.1 or WP_035711429.1 or WP_051302572.1.
- ATP + FMN + H+ -> FAD + Diphosphate in the cytosol. FMN adenylyltransferase (EC 2.7.7.2), encoded by WP_026701102.1 or WP_035711429.1.
- FMN + H+ + NADH -> Reduced FMN + NAD+ in the cytosol. FMN reductase (EC 1.5.1.42), encoded by WP_026699956.1 or WP_026699988.1 or WP_026702502.1.
- FMN + H+ + NADPH -> Reduced FMN + NADP+ in the cytosol. FMN reductase (EC 1.5.1.39), encoded by WP_026699956.1 or WP_026699988.1.
- L-Aspartate + H+ -> Beta-Alanine + CO2 in the cytosol. Aspartate 1-decarboxylase (EC 4.1.1.15), encoded by WP_026700925.1 or WP_035709776.1.
- Beta-Alanine + ATP + (R)-Pantoate -> AMP + H+ + (R)-Pantothenate + Diphosphate in the cytosol. Pantothenate synthase (EC 6.3.2.1), encoded by WP_051302343.1.
- ATP + (R)-Pantothenate -> D-4'-Phosphopantothenate + ADP + H+ in the cytosol. Pantothenate kinase (EC 2.7.1.33), encoded by WP_026701321.1 or WP_051302661.1.
- D-4'-Phosphopantothenate + CTP + L-Cysteine -> N-((R)-4-Phosphopantothenoyl)-L-cysteine + CMP + H+ + Diphosphate in the cytosol. Phosphopantothenate-cysteine ligase (EC 6.3.2.5), encoded by WP_026701010.1.
- N-((R)-4-Phosphopantothenoyl)-L-cysteine + H+ -> CO2 + Pantetheine 4'-phosphate in the cytosol. Phosphopantothenoylcysteine decarboxylase (EC 4.1.1.36), encoded by WP_026701010.1.
- ATP + H+ + Pantetheine 4'-phosphate -> Dephospho-CoA + Diphosphate in the cytosol. Pantetheine-phosphate adenylyltransferase (EC 2.7.7.3), encoded by WP_026700126.1.
- ATP + Dephospho-CoA -> ADP + CoA + H+ in the cytosol. Dephospho-CoA kinase (EC 2.7.1.24), encoded by WP_026701418.1.
- L-Aspartate + O2 -> H+ + Hydrogen peroxide + Iminoaspartate in the cytosol. L-aspartate oxidase (EC 1.4.3.16), encoded by WP_035709748.1.
- Dihydroxyacetone phosphate + Iminoaspartate -> 2 H2O + Phosphate + Quinolinate in the cytosol. Quinolinate synthase (EC 2.5.1.72), encoded by WP_026699658.1.
- 2 H+ + 5-Phospho-alpha-D-ribose 1-diphosphate + Quinolinate -> CO2 + Nicotinate D-ribonucleotide + Diphosphate in the cytosol. Nicotinate-nucleotide diphosphorylase (carboxylating) (EC 2.4.2.19), encoded by WP_026699659.1.
- Dethiobiotin + 2 Sulfur <-> Biotin + Hydrogen sulfide in the cytosol. Biotin synthase (EC 2.8.1.6), no gene assigned.
- D-Ribulose 5-phosphate -> 3,4-dihydroxy-2-butanone 4-phosphate + Formate + H+ in the cytosol. 3,4-Dihydroxy-2-butanone-4-phosphate synthase (EC 4.1.99.12), encoded by WP_026700194.1 or WP_051302682.1 or WP_084414150.1.
- D-Erythrose 4-phosphate + H2O + NAD+ <-> 4-Phospho-D-erythronate + 2 H+ + NADH in the cytosol. Erythrose 4-phosphate dehydrogenase (EC 1.2.1.72), no gene assigned.
- 4-Phospho-D-erythronate + NAD+ <-> H+ + NADH + 2-Oxo-3-hydroxy-4-phosphobutanoate in the cytosol. Erythronate 4-phosphate (4per) dehydrogenase (EC 1.1.1.290), no gene assigned.
- FAD + H+ + NADH -> FADH2 + NAD+ in the cytosol. FAD reductase (EC 1.5.1.45), encoded by WP_026702054.1.
- Reduced glutathione + H2O -> Cys-Gly + L-Glutamate in the periplasm. Glutathione hydralase (periplasmic) (EC 3.4.19, 3.4.19.13), encoded by WP_026699561.1.
- GTP + H2O -> 2-Amino-4-hydroxy-6-(erythro-1,2,3-trihydroxypropyl)dihydropteridine triphosphate + Formate + H+ in the cytosol. GTP cyclohydrolase I (EC 3.5.4.16), encoded by WP_026699890.1 or WP_084414058.1.
- 2-Amino-4-hydroxy-6-(erythro-1,2,3-trihydroxypropyl)dihydropteridine triphosphate + H2O -> Dihydroneopterin monophosphate + H+ + Diphosphate in the cytosol. Dihydroneopterin triphosphate pyrophosphatase (EC 3.6.1.67), encoded by WP_026700501.1 or WP_084413968.1 or WP_084414059.1.
- Dihydroneopterin monophosphate + H2O -> Dihydroneopterin + Phosphate in the cytosol. Dihydroneopterin monophosphate dephosphorylase (EC 3.6.1.-), encoded by WP_026699851.1 or WP_084413968.1 or WP_084414059.1.
- ATP + GTP -> AMP + Guanosine 3'-diphosphate 5'-triphosphate + H+ in the cytosol. GTP diphosphokinase (EC 2.7.6.5), encoded by WP_026700416.1 or WP_051302112.1.
- Guanosine 3'-diphosphate 5'-triphosphate + H2O -> GTP + Diphosphate in the cytosol. Guanosine 3'-diphosphate 5'-triphosphate 3'-diphosphatase (EC 3.1.7.2), no gene assigned.
- 4-Methyl-5-(2-hydroxyethyl)-thiazole + ATP -> 4-Methyl-5-(2-phosphoethyl)-thiazole + ADP + H+ in the cytosol. Hydroxyethylthiazole kinase (EC 2.7.1.50), encoded by WP_035710892.1.
- 2-Methyl-4-amino-5-hydroxymethylpyrimidine diphosphate + 4-Methyl-5-(2-phosphoethyl)-thiazole + H+ -> Diphosphate + Thiamin monophosphate in the cytosol. Thiamine-phosphate diphosphorylase (EC 2.5.1.3), encoded by WP_026701310.1 or WP_026701325.1.
- ATP + Thiamin monophosphate -> ADP + Thiamine diphosphate in the cytosol. Thiamine-phosphate kinase (EC 2.7.4.16), encoded by WP_035712297.1.
- 4-Amino-5-hydroxymethyl-2-methylpyrimidine + ATP -> 4-Amino-2-methyl-5-phosphomethylpyrimidine + ADP + H+ in the cytosol. Hydroxymethylpyrimidine kinase (ATP) (EC 2.7.1.49), encoded by WP_026701324.1.
- 4-Amino-2-methyl-5-phosphomethylpyrimidine + ATP -> 2-Methyl-4-amino-5-hydroxymethylpyrimidine diphosphate + ADP in the cytosol. Phosphomethylpyrimidine kinase (EC 2.7.4.7), encoded by WP_026701324.1.
- 3-Methyl-2-oxobutanoate + H2O + 5,10-Methylenetetrahydrofolate -> 2-Dehydropantoate + 5,6,7,8-Tetrahydrofolate in the cytosol. 3-methyl-2-oxobutanoate hydroxymethyltransferase (EC 2.1.2.11), encoded by WP_026700926.1.
- 2-Dehydropantoate + H+ + NADPH -> NADP+ + (R)-Pantoate in the cytosol. 2-dehydropantoate 2-reductase (EC 1.1.1.169), no gene assigned.
- H2O + NAD+ -> AMP + 2 H+ + NMN in the cytosol. NAD diphosphatase (EC 3.6.1.9), encoded by WP_026701527.1.
- ATP + H+ + NMN -> NAD+ + Diphosphate in the cytosol. Nicotinamide-nucleotide adenylyltransferase (EC 2.7.7.18), encoded by WP_026700366.1.
- ATP + NAD+ -> ADP + H+ + NADP+ in the cytosol. NAD kinase (EC 2.7.1.23), encoded by WP_084413960.1.
- ATP + Deamino-NAD+ + Ammonium -> AMP + H+ + NAD+ + Diphosphate in the cytosol. NAD synthase (nh3) (EC 6.3.1.5), encoded by WP_026701168.1.
- H2O + Nicotinamide -> Nicotinate + Ammonium in the cytosol. Nicotinamidase (EC 3.5.1.19), encoded by WP_026703322.1.
- ATP + N Ribosylnicotinamide C11H15N2O5 -> ADP + H+ + NMN in the cytosol. Ribosylnicotinamide kinase (EC 2.7.1.22), encoded by WP_026700878.1.
- 5'-Deoxyadenosine + H2O -> 5'-deoxyribose + Adenine in the cytosol. 5'-deoxyadenosine nuclosidase, no gene assigned.
- [2Fe-2S] iron-sulfur cluster + S-Adenosyl-L-methionine + Dethiobiotin -> [2Fe-1S] desulfurated iron-sulfur cluster + Biotin + 5'-Deoxyadenosine + H+ + L-Methionine in the cytosol. Biotin synthase, no gene assigned.
- [2Fe-1S] desulfurated iron-sulfur cluster + IscS with bound sulfur + IscU scaffold protein -> 4 H+ + IscS sulfur acceptor protein + IscU with bound [2Fe-2S] cluster in the cytosol. ISC [2Fe-2S] regeneration, encoded by WP_026700588.1 and WP_035710498.1.
- L-Cysteine + IscS sulfur acceptor protein -> L-Alanine + IscS with bound sulfur in the cytosol. ISC Cysteine desulfuration, encoded by WP_035710498.1.
- 4 H+ + IscU with bound [2Fe-2S] cluster -> [2Fe-2S] iron-sulfur cluster + IscU scaffold protein in the cytosol. ISC [2Fe-2S] Transfer, encoded by WP_026700588.1 and WP_035710498.1.
- 2 [4Fe-4S] iron-sulfur cluster + 2 H+ + Hydrogen peroxide -> 2 [3Fe-4S] damaged iron-sulfur cluster + 2 Fe3+ + 2 H2O in the cytosol. Iron-sulfur cluster damage (peroxide, spontaneous), spontaneous (no gene).
- [3Fe-4S] damaged iron-sulfur cluster + Fe2+ -> [4Fe-4S] iron-sulfur cluster in the cytosol. Iron-sulfur cluster repair, encoded by WP_026700652.1.
- H2O + Pyridoxamine 5'-phosphate -> Phosphate + Pyridoxamine in the cytosol. Hypothetical enyme (EC 3.1.3.74), encoded by WP_026700573.1.
- ATP + Pyridoxamine -> ADP + H+ + Pyridoxamine 5'-phosphate in the cytosol. Pyridoxamine kinase (EC 2.7.1.35), no gene assigned.
- ATP + Pyridoxal -> ADP + H+ + Pyridoxal 5'-phosphate in the cytosol. Pyridoxal kinase (EC 2.7.1.35), no gene assigned.
- H2O + Pyridoxal 5'-phosphate -> Phosphate + Pyridoxal in the cytosol. Pyridoxal 5-phosphate phosphatase (EC 3.1.3.74), encoded by WP_026699929.1 or WP_026700573.1 or WP_026702707.1.

Genes: WP_026701997.1, WP_026702719.1, WP_051302198.1, WP_051302658.1, WP_026702316.1, WP_026702317.1, WP_026702219.1, WP_026702242.1, WP_026700058.1, WP_026700196.1, WP_026700925.1, WP_035709776.1, WP_035709748.1, WP_026702346.1, WP_026700353.1, WP_026700194.1, WP_051302682.1, WP_084414150.1, WP_026700582.1, WP_026699840.1, WP_035711878.1, WP_026700959.1, WP_026700960.1, WP_026702189.1, WP_084414013.1, WP_026700322.1, WP_026700973.1, WP_026699851.1, WP_084413968.1, WP_084414059.1, WP_026700501.1, WP_026701418.1, WP_026701090.1, WP_026700246.1, WP_026702054.1, WP_026700652.1, WP_026701102.1, WP_035711429.1, WP_026699956.1, WP_026699988.1, WP_026702502.1, WP_026699911.1, WP_026702813.1, WP_026703393.1, WP_026702817.1, WP_026702421.1, WP_026699561.1, WP_026699890.1, WP_084414058.1, WP_026700416.1, WP_051302112.1, WP_035710892.1, WP_026702815.1, WP_026701324.1, WP_026700573.1, WP_026700588.1, WP_035710498.1, WP_026700972.1, WP_026700311.1, WP_026702422.1, WP_026702423.1, WP_026700926.1, WP_026701527.1, WP_084413960.1, WP_026701168.1, WP_026700366.1, WP_026703322.1, WP_026699659.1, WP_026702621.1, WP_026700908.1, WP_051302343.1, WP_026701585.1, WP_026699929.1, WP_026701321.1, WP_051302661.1, WP_026702814.1, WP_026701010.1, WP_026700438.1, WP_026701831.1, WP_026700126.1, WP_026702707.1, WP_026699658.1, WP_051302572.1, WP_026700195.1, WP_084413982.1, WP_026700878.1, WP_026703340.1, WP_084414083.1, WP_035712297.1, WP_026701310.1, WP_026701325.1, WP_026700849.1, WP_051302776.1, WP_026700440.1